GMP biosynthesis in Corynebacterium pseudotuberculosis C231

Class: Purine metabolism. Proteins placed by automatic annotation (unreviewed entries).

Sub-pathway: GMP from XMP (L-Gln route)
Step 1 of 1: GMP synthase (glutamine-hydrolyzing) (EC 6.3.5.2). Genes: guaA (CPC231_02170, D9QEJ6)
  XMP + L-glutamine + ATP + H2O = GMP + L-glutamate + AMP + diphosphate + 2 H(+) [RHEA:11680]
